MapMan bin: Cell cycle organisation > mitosis and meiosis > chromosome segregation > prospindle assembly factor (TPX2)
Species: Actinidia chinensis
Database: MapMan bin assignment (PLAZA 5.0)
Identifier: 13.3.2.1
Parent bin: Cell cycle organisation > mitosis and meiosis > chromosome segregation

Genes assigned to this bin (1):
- Actinidia11095
